L-phenylalanine biosynthesis in Bathycoccus prasinos

Class: Amino-acid biosynthesis. Proteins placed by automatic annotation (unreviewed entries).

Sub-pathway: phenylpyruvate from prephenate
Step 1 of 1: prephenate dehydratase (EC 4.2.1.51); arogenate dehydratase (EC 4.2.1.91). Genes: Bathy01g01110 (K8E9V4)
  prephenate + H(+) = 3-phenylpyruvate + CO2 + H2O [RHEA:21648]
  L-arogenate + H(+) = L-phenylalanine + CO2 + H2O [RHEA:12536]
